# Biosynthesis of vancomycin group antibiotics - Actinosynnema mirum
KEGG pathway ami01055
Organism: Actinosynnema mirum (Prokaryotes > Bacteria > Actinomycetota > Actinosynnema)
The steps and any description are KEGG's general ones. This genome's genes are matched to them by orthology.
Class: Metabolism > Metabolism of terpenoids and polyketides

[Reactions]
* dTDP-glucose => dTDP-4-oxo-6-deoxy-D-glucose. dTDP-glucose <=> dTDP-4-oxo-6-deoxy-D-glucose + H2O (R06513, EC 4.2.1.46). Catalysed by dTDP-glucose 4,6-dehydratase: Amir_6347.
* dTDP-3-amino-2,3,6-trideoxy-C-methyl-D-erythro-hexopyranos-4-ulose <=> dTDP-L-4-oxovancosamine (R06628, EC 5.1.3.-). Catalysed by 5-epimerase: Amir_6280.
* 3,5-Dihydroxyphenylglyoxylate => 3,5-Dihydroxy-phenylglycine. 3,5-Dihydroxy-phenylglycine + 2-Oxoglutarate <=> 3,5-Dihydroxyphenylglyoxylate + L-Glutamate (R06634, EC 2.6.1.103). Catalysed by (S)-3,5-dihydroxyphenylglycine transaminase: Amir_4591.
* L-Tyrosine + 4-Hydroxyphenylglyoxylate => 3-(4-Hydroxyphenyl)pyruvate + L-4-Hydroxyphenylglycine. 4-Hydroxyphenylglyoxylate + L-Tyrosine <=> L-4-Hydroxyphenylglycine + 3-(4-Hydroxyphenyl)pyruvate (R06626, EC 2.6.1.103). Catalysed by (S)-3,5-dihydroxyphenylglycine transaminase: Amir_4591.
* 3-(4-Hydroxyphenyl)pyruvate => (S)-4-Hydroxymandelate. 3-(4-Hydroxyphenyl)pyruvate + Oxygen <=> (S)-4-Hydroxymandelate + CO2 (R06632, EC 1.13.11.46). Catalysed by 4-hydroxymandelate synthase: Amir_4590.
* (S)-4-Hydroxymandelate => 4-Hydroxyphenylglyoxylate. (S)-4-Hydroxymandelate + Oxygen <=> 4-Hydroxyphenylglyoxylate + Hydrogen peroxide (R06633, EC 1.1.3.46). Catalysed by 4-hydroxymandelate oxidase: Amir_4034, Amir_4598.

[Other genes on the map]
* Amir_3897: vancomycin aglycone glucosyltransferase [K16444; EC 2.4.1.310]
